DTMP biosynthesis via salvage pathway in Pseudooctadecabacter jejudonensis

Class: Pyrimidine metabolism. Proteins placed by automatic annotation (unreviewed entries).

Sub-pathway: dTMP from thymine
Step 1 of 2: thymidine phosphorylase (EC 2.4.2.4); pyrimidine-nucleoside phosphorylase (EC 2.4.2.2). Genes: deoA (PSJ8397_02167, A0A1Y5SK92)
  thymidine + phosphate = 2-deoxy-alpha-D-ribose 1-phosphate + thymine [RHEA:16037]
